Organism: Limnobaculum zhutongyuii. Proteins placed by automatic annotation (unreviewed entries).

Sub-pathway: L-serine from 3-phospho-D-glycerate
Step 1 of 3: phosphoglycerate dehydrogenase (EC 1.1.1.95); 2-oxoglutarate reductase (EC 1.1.1.399). Genes: EKN56_02830 (A0A411WGT3)
  (2R)-3-phosphoglycerate + NAD(+) = 3-phosphooxypyruvate + NADH + H(+) [RHEA:12641]
  (R)-2-hydroxyglutarate + NAD(+) = 2-oxoglutarate + NADH + H(+) [RHEA:49612]
Step 2 of 3: phosphoserine transaminase (EC 2.6.1.52). Genes: serC (EKN56_05070, A0A411WHU1)
  O-phospho-L-serine + 2-oxoglutarate = 3-phosphooxypyruvate + L-glutamate [RHEA:14329]
  4-(phosphooxy)-L-threonine + 2-oxoglutarate = (R)-3-hydroxy-2-oxo-4-phosphooxybutanoate + L-glutamate [RHEA:16573]
Step 3 of 3: phosphoserine phosphatase (EC 3.1.3.3). Genes: EKN56_14395 (A0A411WMW7)
  O-phospho-D-serine + H2O = D-serine + phosphate [RHEA:24873]
  O-phospho-L-serine + H2O = L-serine + phosphate [RHEA:21208]

Pathway: L-serine biosynthesis (amino-acid biosynthesis) in Limnobaculum zhutongyuii.
